TBL1XR1: predicted functional interactions
Reactome functional interaction network. Organism: Homo sapiens.

- TBL1XR1 has a predicted functional interaction (classifier score) with ACTL6A (0.96), ACTR8 (0.88), ARID4A (0.96), CAND1 (0.89), CBX8 (0.88), CDC5L (0.88), CHD4 (0.88), DDB1 (0.92), FHL2 (0.91), FOXC1 (0.89), FOXK1 (0.94), FOXK2 (0.89), FUBP1 (0.88), HDAC2 (0.93), HDAC8 (0.91), HNRNPD (0.88), HR (0.91), HSPA1A (0.89), KDM5B (0.92), NFIC (0.91), POTEF (0.92), RBBP5 (0.88), RCOR1 (0.88), RNF2 (0.96), SMARCB1 (0.96), SMARCC1 (0.93), SMARCC2 (0.98), SMARCD2 (0.92), SOX2 (0.91), SP7 (0.89), SPEN (0.94), SUDS3 (0.90), TBL1Y (0.96), UBE2I (0.90), USP44 (0.89), WDR5 (0.88), XPO1 (0.94).